A KEGG organism pathway
Organism: Frankliniella occidentalis (western flower thrips) (Eukaryotes > Animals > Insects > other Insecta)
The steps and any description are KEGG's general ones. This genome's genes are matched to them by orthology.

[Reaction sequence 1 (genes listed for only part of it)]
(1) L-Tryptophan => 5-Hydroxy-L-tryptophan. Tetrahydrobiopterin + L-Tryptophan + Oxygen <=> 5-Hydroxy-L-tryptophan + Dihydrobiopterin + H2O (R01814, EC 1.14.16.4). Catalysed by tryptophan 5-monooxygenase: 113217977.
(2) 5-Hydroxy-L-tryptophan => Serotonin. 5-Hydroxy-L-tryptophan <=> Serotonin + CO2 (R02701, EC 4.1.1.28). Catalysed by aromatic-L-amino-acid/L-tryptophan decarboxylase: 113201996, 113207246.
(3) Serotonin => N-Acetylserotonin. Acetyl-CoA + Serotonin <=> CoA + N-Acetylserotonin (R02911, EC 2.3.1.87). Catalysed by arylalkylamine N-acetyltransferase: 113201897.
(4) N-Acetylserotonin => Melatonin. Reaction R03130. No gene is listed for this step.

[Further reactions]
- L-Tryptophan => L-Formylkynurenine. L-Tryptophan + Oxygen <=> L-Formylkynurenine (R00678, EC 1.13.11.11). Catalysed by tryptophan 2,3-dioxygenase: vermilion (113202816).
- L-Formylkynurenine => L-Kynurenine. L-Formylkynurenine + H2O <=> Formate + L-Kynurenine (R01959, EC 3.5.1.9). Catalysed by arylformamidase: 113206387.
- L-Kynurenine => 3-Hydroxy-L-kynurenine. L-Kynurenine + Oxygen + NADPH + H+ <=> 3-Hydroxy-L-kynurenine + NADP+ + H2O (R01960, EC 1.14.13.9). Catalysed by kynurenine 3-monooxygenase: cn (113208189).
- L-Tryptophan => Tryptamine. L-Tryptophan <=> Tryptamine + CO2 (R00685, EC 4.1.1.105, 4.1.1.28). Catalysed by aromatic-L-amino-acid/L-tryptophan decarboxylase: 113201996, 113207246.
- 3-Hydroxyanthranilate => Cinnavalininate. 2 3-Hydroxyanthranilate + 4 Oxygen <=> Cinnavalininate + 2 Superoxide + 2 Hydrogen peroxide + 2 H+ (R02670, EC 1.11.1.6). Catalysed by catalase: 113210689.
- Indole-3-acetaldehyde => Indole-3-acetate. Indole-3-acetaldehyde + NAD+ + H2O <=> Indole-3-acetate + NADH + H+ (R02678, EC 1.2.1.3). Catalysed by aldehyde dehydrogenase (NAD+): Aldh (113202362), 113206847, 113218250; aldehyde dehydrogenase family 7 member A1: Aldh7A1 (113204404).
- Formylanthranilate => Anthranilate. Formylanthranilate + H2O <=> Formate + Anthranilate (R00988, EC 3.5.1.9). Catalysed by arylformamidase: 113206387.
- L-Kynurenine => 4-(2-Aminophenyl)-2,4-dioxobutanoate. L-Kynurenine + 2-Oxoglutarate <=> 4-(2-Aminophenyl)-2,4-dioxobutanoate + L-Glutamate (R01956, EC 2.6.1.7). Catalysed by kynurenine---oxoglutarate transaminase / cysteine-S-conjugate beta-lyase / glutamine---phenylpyruvate transaminase: Kyat (113209061); kynurenine/2-aminoadipate aminotransferase: 113207647.
- 3-Hydroxy-L-kynurenine => 4-(2-Amino-3-hydroxyphenyl)-2,4-dioxobutanoate. 3-Hydroxy-L-kynurenine + 2-Oxoglutarate <=> 4-(2-Amino-3-hydroxyphenyl)-2,4-dioxobutanoate + L-Glutamate (R04171, EC 2.6.1.7). Catalysed by kynurenine---oxoglutarate transaminase / cysteine-S-conjugate beta-lyase / glutamine---phenylpyruvate transaminase: Kyat; kynurenine/2-aminoadipate aminotransferase: 113207647.
- 2-Oxoadipate => Glutaryl-CoA. 2-Oxoadipate + CoA + NAD+ <=> Glutaryl-CoA + CO2 + NADH + H+ (R01933, EC 1.2.1.-). Catalysed by dihydrolipoyl dehydrogenase: 113213499; 2-oxoglutarate dehydrogenase E2 component (dihydrolipoamide succinyltransferase): 113213820; 2-oxoadipate dehydrogenase E1 component: 113207532.
- Glutaryl-CoA => Crotonoyl-CoA. Glutaryl-CoA + Electron-transferring flavoprotein <=> Crotonoyl-CoA + Reduced electron-transferring flavoprotein + CO2 (R02488, EC 1.3.8.6). Catalysed by glutaryl-CoA dehydrogenase: 113213657.
- Crotonoyl-CoA => (S)-3-Hydroxybutanoyl-CoA. (S)-3-Hydroxybutanoyl-CoA <=> Crotonoyl-CoA + H2O (R03026, EC 4.2.1.17). Catalysed by enoyl-CoA hydratase: Echs1 (113205409); enoyl-CoA hydratase / long-chain 3-hydroxyacyl-CoA dehydrogenase: Mtpalpha (113206808).
- (S)-3-Hydroxybutanoyl-CoA => Acetoacetyl-CoA. (S)-3-Hydroxybutanoyl-CoA + NAD+ <=> Acetoacetyl-CoA + NADH + H+ (R01975, EC 1.1.1.35). Catalysed by 3-hydroxyacyl-CoA dehydrogenase: 113217276.
- Acetoacetyl-CoA => Acetyl-CoA. 2 Acetyl-CoA <=> CoA + Acetoacetyl-CoA (R00238, EC 2.3.1.9). Catalysed by acetyl-CoA C-acetyltransferase: 113203954, 113210204, Acat1 (113211280).
- 5-Hydroxy-N-formylkynurenine => 5-Hydroxykynurenine. 5-Hydroxy-N-formylkynurenine + H2O <=> 5-Hydroxykynurenine + Formate (R04911, EC 3.5.1.9). Catalysed by arylformamidase: 113206387.
- 5-Hydroxykynurenine => 5-Hydroxykynurenamine. 5-Hydroxykynurenamine + CO2 <=> 5-Hydroxykynurenine (R04909, EC 4.1.1.28). Catalysed by aromatic-L-amino-acid/L-tryptophan decarboxylase: 113201996, 113207246.
- 5-Hydroxyindoleacetaldehyde => 5-Hydroxyindoleacetate. 5-Hydroxyindoleacetaldehyde + NAD+ + H2O <=> 5-Hydroxyindoleacetate + H+ + NADH (R04903, EC 1.2.1.3). Catalysed by aldehyde dehydrogenase (NAD+): Aldh, 113206847, 113218250; aldehyde dehydrogenase family 7 member A1: Aldh7A1.

The pathway described above: Tryptophan metabolism - Frankliniella occidentalis (western flower thrips)
KEGG pathway foc00380
Class: Metabolism > Amino acid metabolism
